Organism: Cardamine hirsuta
Source: MapMan bin assignment (PLAZA 5.0)

Genes assigned to this bin (1):
- CARHR002350

MapMan bin: Protein homeostasis > ubiquitin-proteasome system > ubiquitin-fold protein conjugation > Cullin-based ubiquitylation complexes > CUL3-BTB E3 ubiquitin ligase complexes > BTB/POZ substrate adaptor activities > substrate adaptor (SETH6)
Identifier: 19.2.2.8.2.2.11
Parent bin: Protein homeostasis > ubiquitin-proteasome system > ubiquitin-fold protein conjugation > Cullin-based ubiquitylation complexes > CUL3-BTB E3 ubiquitin ligase complexes > BTB/POZ substrate adaptor activities
